Organism: Erwinia tasmaniensis Et1/99. Proteins placed by automatic annotation (unreviewed entries).

Sub-pathway: L-histidine from 5-phospho-alpha-D-ribose 1-diphosphate
Step 3 of 9: phosphoribosyl-AMP cyclohydrolase (EC 3.5.4.19); phosphoribosyl-ATP diphosphatase (EC 3.6.1.31). Genes: hisI (ETA_13490, B2VFL0)
  1-(5-phospho-beta-D-ribosyl)-5'-AMP + H2O = 1-(5-phospho-beta-D-ribosyl)-5-[(5-phospho-beta-D-ribosylamino)methylideneamino]imidazole-4-carboxamide [RHEA:20049]
  1-(5-phospho-beta-D-ribosyl)-ATP + H2O = 1-(5-phospho-beta-D-ribosyl)-5'-AMP + diphosphate + H(+) [RHEA:22828]
Step 5 of 9: imidazole glycerol-phosphate synthase (EC 4.3.2.10). Genes: hisF (ETA_13500, B2VFL1)
  5-[(5-phospho-1-deoxy-D-ribulos-1-ylimino)methylamino]-1-(5-phospho-beta-D-ribosyl)imidazole-4-carboxamide + L-glutamine = D-erythro-1-(imidazol-4-yl)glycerol 3-phosphate + 5-amino-1-(5-phospho-beta-D-ribosyl)imidazole-4-carboxamide + L-glutamate + H(+) [RHEA:24793]
Step 5 of 9: imidazole glycerol-phosphate synthase (EC 4.3.2.10); glutaminase (EC 3.5.1.2). Genes: hisH (ETA_13520, B2VFL3)
  5-[(5-phospho-1-deoxy-D-ribulos-1-ylimino)methylamino]-1-(5-phospho-beta-D-ribosyl)imidazole-4-carboxamide + L-glutamine = D-erythro-1-(imidazol-4-yl)glycerol 3-phosphate + 5-amino-1-(5-phospho-beta-D-ribosyl)imidazole-4-carboxamide + L-glutamate + H(+) [RHEA:24793]
  L-glutamine + H2O = L-glutamate + NH4(+) [RHEA:15889]
Step 6 of 9: imidazoleglycerol-phosphate dehydratase (EC 4.2.1.19); histidinol-phosphatase (EC 3.1.3.15). Genes: hisB (ETA_13530, B2VFL4)
  D-erythro-1-(imidazol-4-yl)glycerol 3-phosphate = 3-(imidazol-4-yl)-2-oxopropyl phosphate + H2O [RHEA:11040]
  L-histidinol phosphate + H2O = L-histidinol + phosphate [RHEA:14465]
Step 7 of 9: histidinol-phosphate transaminase (EC 2.6.1.9). Genes: hisC (ETA_13540, B2VFL5)
  L-histidinol phosphate + 2-oxoglutarate = 3-(imidazol-4-yl)-2-oxopropyl phosphate + L-glutamate [RHEA:23744]
Step 9 of 9: histidinol dehydrogenase (EC 1.1.1.23). Genes: hisD (ETA_13550, B2VFL6)
  L-histidinol + 2 NAD(+) + H2O = L-histidine + 2 NADH + 3 H(+) [RHEA:20641]

Pathway: L-histidine biosynthesis (amino-acid biosynthesis) in Erwinia tasmaniensis Et1/99.
